Ether lipid biosynthesis in Ladona fulva

Class: Glycerolipid metabolism. Proteins placed by automatic annotation (unreviewed entries).

Member: alkylglycerone-phosphate synthase (EC 2.5.1.26). Genes: J437_LFUL018152 (A0A8K0KNQ2), J437_LFUL018155 (A0A8K0KPZ3), J437_LFUL015964 (A0A8K0P8K3), J437_LFUL015965 (A0A8K0P9Y3)
  a long chain fatty alcohol + a 1-acylglycerone 3-phosphate = a 1-O-alkylglycerone 3-phosphate + a long-chain fatty acid + H(+) [RHEA:36171]
